# Pinene, camphor and geraniol degradation - Thalassospira xiamenensis
KEGG pathway txi00907
Organism: Thalassospira xiamenensis (Prokaryotes > Bacteria > Alphaproteobacteria > Thalassospira)
Derived from the reference map by orthology, which does not show that the pathway is active here.
Class: Metabolism > Metabolism of terpenoids and polyketides

[Reactions]
- 3-Hydroxy-3-(4-methylpent-3-en-1-yl)glutaryl-CoA => 7-Methyl-3-oxo-6-octenoyl-CoA. 3-Hydroxy-3-(4-methylpent-3-en-1-yl)glutaryl-CoA <=> 7-Methyl-3-oxo-6-octenoyl-CoA + Acetate (R08090, EC 4.1.3.4). Catalysed by hydroxymethylglutaryl-CoA lyase: TH3_12160.
- 7-Methyl-3-oxo-6-octenoyl-CoA => 5-Methylhex-4-enoyl-CoA. 7-Methyl-3-oxo-6-octenoyl-CoA + CoA <=> 5-Methylhex-4-enoyl-CoA + Acetyl-CoA (R08091, EC 2.3.1.16). Catalysed by acetyl-CoA acyltransferase: TH3_19295.
- (2E)-5-Methylhexa-2,4-dienoyl-CoA => 3-Hydroxy-5-methylhex-4-enoyl-CoA. (2E)-5-Methylhexa-2,4-dienoyl-CoA + H2O <=> 3-Hydroxy-5-methylhex-4-enoyl-CoA (R08093, EC 4.2.1.17). Catalysed by enoyl-CoA hydratase: TH3_20885.
- 5-Methyl-3-oxo-4-hexenoyl-CoA => 3-Methylcrotonyl-CoA. 5-Methyl-3-oxo-4-hexenoyl-CoA + CoA <=> 3-Methylcrotonyl-CoA + Acetyl-CoA (R08095, EC 2.3.1.16). Catalysed by acetyl-CoA acyltransferase: TH3_19295.
- cis-2-Methyl-5-isopropylhexa-2,5-dienoyl-CoA => 3-Hydroxy-2,6-dimethyl-5-methylene-heptanoyl-CoA. cis-2-Methyl-5-isopropylhexa-2,5-dienoyl-CoA + H2O <=> 3-Hydroxy-2,6-dimethyl-5-methylene-heptanoyl-CoA (R06411, EC 4.2.1.17). Catalysed by enoyl-CoA hydratase: TH3_20885.
- trans-2-Methyl-5-isopropylhexa-2,5-dienoyl-CoA => 3-Hydroxy-2,6-dimethyl-5-methylene-heptanoyl-CoA. trans-2-Methyl-5-isopropylhexa-2,5-dienoyl-CoA + H2O <=> 3-Hydroxy-2,6-dimethyl-5-methylene-heptanoyl-CoA (R06412, EC 4.2.1.17). Catalysed by enoyl-CoA hydratase: TH3_20885.
- Links (R)-(+)-Citronellal and Citronellate. (R)-(+)-Citronellal + NAD+ + H2O <=> Citronellate + NADH + H+ (R08087, EC 1.2.1.-). Catalysed by citronellol/citronellal dehydrogenase: TH3_19320.
- Links (S)-(-)-Citronellal and Citronellate. (S)-(-)-Citronellal + NAD+ + H2O <=> Citronellate + NADH + H+ (R08096, EC 1.2.1.-). Catalysed by citronellol/citronellal dehydrogenase: TH3_19320.
- Links beta-Citronellol and (R)-(+)-Citronellal. beta-Citronellol + NAD+ <=> (R)-(+)-Citronellal + NADH + H+ (R10125, EC 1.1.1.-). Catalysed by citronellol/citronellal dehydrogenase: TH3_19320.
- Links (-)-Citronellol and (S)-(-)-Citronellal. (-)-Citronellol + NAD+ <=> (S)-(-)-Citronellal + NADH + H+ (R10126, EC 1.1.1.-). Catalysed by citronellol/citronellal dehydrogenase: TH3_19320.
